A KEGG organism pathway
Organism: Bradyrhizobium brasilense CB627 (Prokaryotes > Bacteria > Alphaproteobacteria > Bradyrhizobium)
Projected from a reference pathway through KEGG orthologs, so not all of it need apply to this organism.

[Reactions]
* Trinitrotoluene => 4-Hydroxylamino-2,6-dinitrotoluene. Trinitrotoluene + 2 NADPH + 2 H+ <=> 4-Hydroxylamino-2,6-dinitrotoluene + 2 NADP+ + H2O (R08014, EC 1.-.-.-). Catalysed by N-ethylmaleimide reductase: QA636_09385, QA636_37730.
* 2,4-Diamino-6-nitrotoluene <=> 2,4-Diamino-6-hydroxylaminotoluene (R08034, EC 1.12.99.6). Catalysed by hydrogenase large subunit: QA636_36370; hydrogenase small subunit: QA636_36375.
* Trinitrotoluene => 4-Hydroxylamino-2,6-dinitrotoluene. Trinitrotoluene + 2 NADH + 2 H+ <=> 4-Hydroxylamino-2,6-dinitrotoluene + 2 NAD+ + H2O (R08017, EC 1.-.-.-). Catalysed by N-ethylmaleimide reductase: QA636_09385, QA636_37730.
* Trinitrotoluene => 2-Hydroxylamino-4,6-dinitrotoluene. Trinitrotoluene + 2 NADH + 2 H+ <=> 2-Hydroxylamino-4,6-dinitrotoluene + 2 NAD+ + H2O (R08042, EC 1.-.-.-). Catalysed by N-ethylmaleimide reductase: QA636_09385, QA636_37730.
* 2,4-Dinitrotoluene => 4-Methyl-5-nitrocatechol. 2,4-Dinitrotoluene + NADH + Oxygen + H+ <=> 4-Methyl-5-nitrocatechol + NAD+ + Nitrite (R09233, EC 1.14.12.24). Catalysed by naphthalene 1,2-dioxygenase ferredoxin component: QA636_11260.

Name of this pathway: Nitrotoluene degradation - Bradyrhizobium brasilense CB627
KEGG pathway bbra00633
Class: Metabolism > Xenobiotics biodegradation and metabolism
